Organism: Metabacillus lacus. Proteins placed by automatic annotation (unreviewed entries).

Sub-pathway: malonyl-CoA from acetyl-CoA
Step 1 of 1: biotin carboxylase (EC 6.3.4.14). Genes: accC (GJU40_13545, A0A7X2J1X7)
  N(6)-biotinyl-L-lysyl-[protein] + hydrogencarbonate + ATP = N(6)-carboxybiotinyl-L-lysyl-[protein] + ADP + phosphate + H(+) [RHEA:13501]
Step 1 of 1: acetyl-CoA carboxytransferase (EC 2.1.3.15). Genes: accD (GJU40_06100, A0A7X2IXQ1), accA (GJU40_06105, A0A7X2IXQ6)
  N(6)-carboxybiotinyl-L-lysyl-[protein] + acetyl-CoA = N(6)-biotinyl-L-lysyl-[protein] + malonyl-CoA [RHEA:54728]

Pathway: malonyl-CoA biosynthesis (lipid metabolism) in Metabacillus lacus.
